Organism: Candidatus Niyogibacteria bacterium, genome GCA_016432485.1 (Other_Bacteria); 4 of 16 orthologous groups of one pathway present.

- RpoA, DNA-directed RNA polymerase, alpha subunit/40 kD subunit (COG0202): HYY55_01130 (QQG46432.1, 324 aa)
- RpoB, DNA-directed RNA polymerase, beta subunit/140 kD subunit (COG0085): HYY55_02020 (QQG46601.1, 1073 aa)
- RpoC, DNA-directed RNA polymerase, beta' subunit/160 kD subunit (COG0086): HYY55_02015 (QQG46600.1, 1218 aa)
- RpoD, DNA-directed RNA polymerase, sigma subunit (sigma70/sigma32) (COG0568): HYY55_01845 (QQG46569.1, 390 aa), HYY55_04455 (QQG46177.1, 341 aa)
Not found in this genome: RpoE (COG1595), RpoE (COG3343), RpoEps (COG5503), RpoF (COG1460), RpoN (COG1508), RpoZ (COG1758), FliA (COG1191), RPB5 (COG2012), RPB7 (COG1095), RPB9 (COG1594), RPB11 (COG1761), RPC10 (COG1996)

Pathway or system: RNA polymerase.
